Organism: Desulfonispora thiosulfatigenes DSM 11270. Proteins placed by automatic annotation (unreviewed entries).

Member: glucosamine-1-phosphate N-acetyltransferase (EC 2.3.1.157); UDP-N-acetylglucosamine diphosphorylase (EC 2.7.7.23). Genes: glmU (SAMN00017405_1170, A0A1W1UZJ1)
  alpha-D-glucosamine 1-phosphate + acetyl-CoA = N-acetyl-alpha-D-glucosamine 1-phosphate + CoA + H(+) [RHEA:13725]
  N-acetyl-alpha-D-glucosamine 1-phosphate + UTP + H(+) = UDP-N-acetyl-alpha-D-glucosamine + diphosphate [RHEA:13509]

Pathway: LPS lipid A biosynthesis (bacterial outer membrane biogenesis) in Desulfonispora thiosulfatigenes DSM 11270.
